Protoporphyrin-IX biosynthesis in Corynebacterium haematomassiliense

Class: Porphyrin-containing compound metabolism. Proteins placed by automatic annotation (unreviewed entries).

Sub-pathway: 5-aminolevulinate from L-glutamyl-tRNA(Glu)
Step 1 of 2: glutamyl-tRNA reductase (EC 1.2.1.70). Genes: hemA (H0193_09435, A0A7W2ECE6)
  (S)-4-amino-5-oxopentanoate + tRNA(Glu) + NADP(+) = L-glutamyl-tRNA(Glu) + NADPH + H(+) [RHEA:12344]
Step 2 of 2: glutamate-1-semialdehyde 2,1-aminomutase (EC 5.4.3.8). Genes: hemL (H0193_09495, A0A7W2EC84)
  (S)-4-amino-5-oxopentanoate = 5-aminolevulinate [RHEA:14265]

Sub-pathway: coproporphyrinogen-III from 5-aminolevulinate
Step 1 of 4: porphobilinogen synthase (EC 4.2.1.24). Genes: hemB (H0193_09450, A0A7W2EC44)
  2 5-aminolevulinate = porphobilinogen + 2 H2O + H(+) [RHEA:24064]
Step 4 of 4: uroporphyrinogen decarboxylase (EC 4.1.1.37). Genes: hemE (H0193_09470, A0A7W2I4E1)
  uroporphyrinogen III + 4 H(+) = coproporphyrinogen III + 4 CO2 [RHEA:19865]
